Pathways affected in adenoid cystic carcinoma
Organism: Gallus gallus. WikiPathways WP3651.
This pathway was inferred from Homo sapiens pathway WP3651.gpml (WP3651_r137777) with a 88.0% conversion rate.
Classified as: adenoid cystic carcinoma; DNA damage response pathway; breast adenoid cystic carcinoma; S phase pathway; chromatin remodeling pathway

Protein pathways altered by mutations in adenoid cystic carcinoma. Pathways include epigentic modification, DNA damage checkpoint signals, MYB/MYC signalling pathway, FGF/IGF/PI3K signalling, and notch signalling. In the epigenetic modification pathway, several complexes promote the activity of HIST1H1E/HIST1H2AL which regulate chromatin remodeling. In the DNA damage pathway DNA damage in the nucleus signals to ATM and PRKDC to induce DNA repair and suspend the cell cycle. ATM further activates proteins that induce either apoptosis or DNA repair and leads to the activation of proteins that inhibit progression in the cell cycle. The MYB/MYC pathway involves the activation of protein complexes involved in inducing cell growth and proliferation by CREBBP and MYCBP. However this pathway has feedback inhibition by the binding of the MYBL1/MYB complex to NFIB which depresses MYB activity. The FGF/IGF/PI3K signalling pathway involves the activation of the FGFR4/INSRR complex by FGF16 and ERBB2 activation by ERBB2IP which leads to a signalling cascade that inhibits apoptosis and promotes cell growth and migration. The notch pathway is activated by the biding of CNTN6 to Notch leading to pathway activation. This pathway is regulated by RoxP2, CTBP1, and DTX4/FBXW7. These pathways are from figure 4 from Ho et al.


Proteins on this pathway have targeted assays available via the CPTAC Assay Portal.

Interactions (the order is not curated; it follows the arrows of the diagram):
1. SWI/SNF complex activity (SMARCE1, SMARCA2, ATRX, SRCAP, ARID1A) leads to HIST1H1E:HIST1H2AL complex (dashed line)
2. HIST1H1E:HIST1H2AL complex leads to [Chromatin remodeling]
3. DNA damage [nucleus] leads to ATM
4. DNA damage [nucleus] leads to PRKDC
5. ATM inhibits CREBBP
6. ATM leads to SMC1A
7. ATM leads to BRCA1
8. ATM leads to TP53
9. ATM leads to CHEK1
10. CREBBP leads to [Growth control / homeostasis]
11. SMC1A leads to [DNA repair]
12. BRCA1 leads to CHEK2
13. CHEK2 inhibits TLK1
14. TLK1 leads to [S-phase progression]
15. TP53 leads to [Apoptosis]
16. CHEK1 leads to TP53
17. CHEK1 inhibits CDC2
18. CDC2 leads to [G2/M progression]
19. PRKDC leads to ATM
20. PRKDC leads to [DNA repair]
21. Histone acetyltransferase activity (BRD1, MORF4L2, EP300, KAT6A, KANSL1, CREBBP) leads to HIST1H1E:HIST1H2AL complex (dashed line)
22. Histone methyltransferase activity (CMTR2, NSD1, KMT2C, SETD2) leads to HIST1H1E:HIST1H2AL complex (dashed line)
23. UHRF1 inhibits CHEK1
24. Histone demethylase activity (JMJD1C, KDM6B, KDM6A, ARID5B) leads to HIST1H1E:HIST1H2AL complex (dashed line)
25. Histone deacetylase activity (ARID4B, BCORL1, BCOR) leads to HIST1H1E:HIST1H2AL complex (dashed line)
26. IL17RD inhibits FGFR4
27. FGF16 leads to FGFR4:INSRR complex
28. FGFR4:INSRR complex leads to PIK3CA
29. PIK3CA leads to AKT1
30. AKT1 inhibits FOXO3
31. FOXO3 leads to [Apoptosis]
32. ERBIN leads to ERBB2
33. ERBB2 leads to H-RAS
34. H-RAS leads to PIK3CA
35. H-RAS leads to RAF1
36. RAF1 leads to MAP2K2
37. MAP2K2 leads to [Cell growth / migration]
38. CNTN6 leads to NOTCH1
39. NOTCH1 leads to NOTCH1 (inhibited by CTBP1, FBXW7, DTX4)
40. NOTCH1 leads to MYCN
41. NOTCH1 leads to MAML3
42. MYCN leads to Pathway activation
43. MAML3 leads to Pathway activation
44. (MYBL1, MYB) binds NFIB
45. (MYBL1, MYB) leads to NCOR1
46. NFIB leads to MYB depression
47. NCOR1 leads to CEBPA
48. NCOR1 leads to (MYCN, MYC)
49. CEBPA leads to [Growth / proliferation]
50. (MYCN, MYC) leads to MAX
51. MAX leads to [Growth / proliferation]
52. FOXP2 leads to CTBP1
53. CREBBP leads to NCOR1
54. (MAGI2, MAGI1) leads to PTEN
55. PTEN inhibits PIK3CA
56. SMARCA2 inhibits CEBPA
57. MYCBP leads to (MYCN, MYC)
58. MGA inhibits MAX

Genes and proteins (61): PRKDC, BRD1, SMARCE1, NFIB, DTX4, ATM, CNTN6, ARID4B, MYCBP, CHEK1, CHEK2, MYCN, MORF4L2, ERBB2, FBXW7, H-RAS, SMARCA2, FOXP2, MYBL1, TP53, MAML3, FGFR4, MAGI2, EP300, MYC, JMJD1C, CMTR2, BCORL1, MGA, ERBIN, MAGI1, KAT6A, SMC1A, CEBPA, CREBBP, PIK3CA, UHRF1, ATRX, MYB, RAF1, PTEN, TLK1, NSD1, KMT2C, KDM6A, AKT1, KANSL1, BCOR, FOXO3, FGF16, MAX, SETD2, CTBP1, NOTCH1, INSRR, MAP2K2, BRCA1, ARID5B, NCOR1, ARID1A, IL17RD

Linked pathways: Growth / proliferation; S-phase progression; Apoptosis; Growth control / homeostasis; DNA repair; Cell growth / migration; G2/M progression; Chromatin remodeling
Diagram labels: DNA damage / checkpoint signaling; Epigenetic modification; MYB/MYC signaling; Notch signaling; FGF / IGF / PI3K signaling
Notes on components:
- [Growth / proliferation]: Cell Cycle (Homo sapiens)
- [S-phase progression]: S Phase (Homo sapiens)
- ERBB2: ERBB Not Specified
- [Apoptosis]: Apoptosis (Homo sapiens)
- [Growth control / homeostasis]: Cell Cycle (Homo sapiens)
- [DNA repair]: Mismatch Repair (Homo sapiens)
- CEBPA: CEBP Not Specified
- [Cell growth / migration]: Pathway Identifier Not Found
- RAF1: RAF Not Specified
- AKT1: AKT Not Specified
- CTBP1: CTBP Not Specified
- NCOR1: Which NCOR not specified
- [Chromatin remodeling]: Chromatin modifying enzymes (Homo sapiens)
- NOTCH1: Using NOTCH identifier for NICD (Notch Intercellular Domain)
References:
- Ho AS et al. (2013) The mutational landscape of adenoid cystic carcinoma. Nat Genet. PMID 23685749